Pathway: Prolactin signaling pathway - Cebus imitator (Panamanian white-faced capuchin)
KEGG pathway cimi04917
Organism: Cebus imitator (Panamanian white-faced capuchin) (Eukaryotes > Animals > Mammals > Primates)
Derived from the reference map by orthology, which does not show that the pathway is active here.
Class: Organismal Systems > Endocrine system

[Interactions and regulation (reference wiring, genes placed by orthology)]
PRL activates PRLR.
PRLR activates JAK2.
JAK2 activates SHC1 group (SHC1, SHC2, SHC3, SHC4).
SHC1 group activates SRC and GRB2.
SRC activates PIK3CD group (PIK3CD, PIK3CA, PIK3CB, PIK3R2, PIK3R1, PIK3R3).
PIK3CD group activates Phosphatidylinositol-3,4,5-trisphosphate.
Phosphatidylinositol-3,4,5-trisphosphate activates AKT2/AKT1/AKT3.
AKT2/AKT1/AKT3 inhibits FOXO3 by phosphorylation.
FOXO3 induces expression of GALT.
GRB2 activates SOS2/SOS1.
SOS2/SOS1 activates HRAS group (HRAS, KRAS, NRAS, 108289201 [NRAS]).
HRAS group activates RAF1 and MAPK8/MAPK9/MAPK10.
MAPK8/MAPK9/MAPK10 activates MAPK11 group (MAPK11, MAPK12, MAPK13, MAPK14).
MAPK11 group activates MAPK1/MAPK3.
MAPK1/MAPK3 indirectly activates FOS.
FOS induces expression of CCND1.
RAF1 activates MAP2K2/108282680 [MAP2K1] by phosphorylation.
RAF1 activates PIK3CD group.
RAF1 activates Phosphatidylinositol-3,4,5-trisphosphate.
AKT2/AKT1/AKT3 inhibits GSK3B by phosphorylation.
GSK3B inhibits CCND1 by phosphorylation.
MAP2K2/108282680 [MAP2K1] activates MAPK1/MAPK3 by phosphorylation.
JAK2 activates STAT1 group (STAT1, STAT3, STAT5A, 108289827 [STAT5B]).
STAT1 group induces expression of CCND1, CISH, TNFSF11, ELF5, 108284794 [CSN2]/108284801 [CSN2], LHCGR, ESR1/ESR2, IRF1, TH, PRLR, SLC2A2, GCK, CCND2 and INS.
CISH inhibits PRLR.
SOCS1 group (SOCS1, SOCS2, SOCS3, SOCS4, SOCS5, SOCS7, SOCS6) inhibits JAK2 and STAT1 group.
TNFSF11 activates TNFRSF11A.
TNFRSF11A indirectly activates NFKB1/RELA.
NFKB1/RELA induces expression of CCND1.
CGA activates LHCGR.
LHCGR indirectly activates CYP17A1.

[Genes]
TH (108288724): tyrosine 3-monooxygenase isoform X1 [K00501; EC 1.14.16.2]
CYP17A1 (108306253): steroid 17-alpha-hydroxylase/17,20 lyase isoform X1 [K00512; EC 1.14.14.19, 1.14.14.32]
PIK3CD (108286022): phosphatidylinositol 4,5-bisphosphate 3-kinase catalytic subunit delta isoform isoform X1 [K00922; EC 2.7.1.153]
PIK3CA (108287732): phosphatidylinositol 4,5-bisphosphate 3-kinase catalytic subunit alpha isoform [K00922; EC 2.7.1.153]
PIK3CB (108300786): phosphatidylinositol 4,5-bisphosphate 3-kinase catalytic subunit beta isoform isoform X1 [K00922; EC 2.7.1.153]
GALT (108314212): galactose-1-phosphate uridylyltransferase isoform X1 [K00965; EC 2.7.7.12]
NFKB1 (108289254): nuclear factor NF-kappa-B p105 subunit isoform X1 [K02580]
PIK3R2 (108284538): phosphatidylinositol 3-kinase regulatory subunit beta [K02649]
PIK3R1 (108295514): phosphatidylinositol 3-kinase regulatory subunit alpha isoform X1 [K02649]
PIK3R3 (108312772): phosphatidylinositol 3-kinase regulatory subunit gamma isoform X1 [K02649]
HRAS (108288791): GTPase HRas isoform X1 [K02833]
GSK3B (108292532): glycogen synthase kinase-3 beta isoform X1 [K03083; EC 2.7.11.26]
SOS2 (108287976): son of sevenless homolog 2 isoform X1 [K03099]
SOS1 (108293763): son of sevenless homolog 1 [K03099]
LHCGR (108317803): lutropin-choriogonadotropic hormone receptor [K04248]
GRB2 (108309416): growth factor receptor-bound protein 2 [K04364]
RAF1 (108284634): RAF proto-oncogene serine/threonine-protein kinase isoform X1 [K04366; EC 2.7.11.1]
108282680: dual specificity mitogen-activated protein kinase kinase 1-like [K04368; EC 2.7.12.2]
MAP2K2 (108288453): dual specificity mitogen-activated protein kinase kinase 2 [K04369; EC 2.7.12.2]
MAPK1 (108296197): mitogen-activated protein kinase 1 [K04371; EC 2.7.11.24]
MAPK3 (108296669): mitogen-activated protein kinase 3 [K04371; EC 2.7.11.24]
FOS (108304440): proto-oncogene c-Fos [K04379]
MAPK8 (108286678): mitogen-activated protein kinase 8 isoform X1 [K04440; EC 2.7.11.24]
MAPK9 (108295228): mitogen-activated protein kinase 9 isoform X2 [K04440; EC 2.7.11.24]
MAPK10 (108315696): mitogen-activated protein kinase 10 isoform X1 [K04440; EC 2.7.11.24]
MAPK11 (108286818): mitogen-activated protein kinase 11 isoform X1 [K04441; EC 2.7.11.24]
MAPK12 (108286819): mitogen-activated protein kinase 12 isoform X1 [K04441; EC 2.7.11.24]
MAPK13 (108300002): mitogen-activated protein kinase 13 [K04441; EC 2.7.11.24]
MAPK14 (108300003): mitogen-activated protein kinase 14 isoform X1 [K04441; EC 2.7.11.24]
JAK2 (108281443): tyrosine-protein kinase JAK2 isoform X1 [K04447; EC 2.7.10.2]
AKT2 (108285792): RAC-beta serine/threonine-protein kinase isoform X1 [K04456; EC 2.7.11.1]
AKT1 (108287186): RAC-alpha serine/threonine-protein kinase [K04456; EC 2.7.11.1]
AKT3 (108306856): RAC-gamma serine/threonine-protein kinase isoform X1 [K04456; EC 2.7.11.1]
CCND1 (108294139): G1/S-specific cyclin-D1 [K04503]
INS (108288726): insulin [K04526]
STAT3 (108289826): signal transducer and activator of transcription 3 isoform X1 [K04692]
SOCS1 (108312172): suppressor of cytokine signaling 1 [K04694]
SOCS2 (108317927): suppressor of cytokine signaling 2 [K04695]
SOCS3 (108301748): suppressor of cytokine signaling 3 [K04696]
SOCS4 (108294062): suppressor of cytokine signaling 4 [K04697]
SOCS5 (108292092): suppressor of cytokine signaling 5 [K04698]
SOCS7 (108281500): suppressor of cytokine signaling 7 [K04699]
SOCS6 (108303606): suppressor of cytokine signaling 6 [K04699]
CISH (108283201): cytokine-inducible SH2-containing protein isoform X1 [K04701]
RELA (108310400): transcription factor p65 isoform X2 [K04735]
PRLR (108317640): prolactin receptor [K05081]
TNFRSF11A (108304596): tumor necrosis factor receptor superfamily member 11A [K05147]
PRL (108314939): prolactin [K05439]
TNFSF11 (108309685): tumor necrosis factor ligand superfamily member 11 [K05473]
SRC (108291826): proto-oncogene tyrosine-protein kinase Src isoform X1 [K05704; EC 2.7.10.2]
SHC1 (108292463): SHC-transforming protein 1 isoform X1 [K06279]
SLC2A2 (108305288): MFS transporter, SP family, solute carrier family 2 (facilitated glucose transporter), member 2 [K07593]
KRAS (108300272): GTPase KRas isoform X2 [K07827]
108289201: GTPase NRas-like [K07828]
NRAS (108301162): GTPase NRas isoform X2 [K07828]
CGA (108311524): glycoprotein hormones alpha chain [K08522]
ESR1 (108310528): estrogen receptor alpha [K08550]
ESR2 (108308236): estrogen receptor beta [K08551]
FOXO3 (108314715): forkhead box protein O3 [K09408]
IRF1 (108307173): interferon regulatory factor 1 [K09444]
CCND2 (108316314): G1/S-specific cyclin-D2 [K10151]
STAT1 (108284049): signal transducer and activator of transcription 1-alpha/beta [K11220]
STAT5A (108289825): signal transducer and activator of transcription 5A [K11223]
108289827: signal transducer and activator of transcription 5B isoform X1 [K11224]
GCK (108293813): hexokinase-4 isoform X1 [K12407; EC 2.7.1.2]
ELF5 (108305770): E74-like factor 5 [K17101]
108284794: beta-casein-like [K17107]
108284801: beta-casein-like isoform X1 [K17107]
SHC2 (108297501): SHC-transforming protein 2 [K17447]
SHC3 (108304324): SHC-transforming protein 3 isoform X1 [K17448]
SHC4 (108315604): SHC-transforming protein 4 [K17449]
